L-kynurenine degradation in Streptomyces aurantiacus JA 4570

Class: Amino-acid degradation. Proteins placed by automatic annotation (unreviewed entries).

Sub-pathway: L-alanine and anthranilate from L-kynurenine
Step 1 of 1: kynureninase (EC 3.7.1.3). Genes: kynU (STRAU_0604, S3ZU92)
  L-kynurenine + H2O = anthranilate + L-alanine + H(+) [RHEA:16813]
  3-hydroxy-L-kynurenine + H2O = 3-hydroxyanthranilate + L-alanine + H(+) [RHEA:25143]
